Organism: Mycolicibacterium holsaticum. Proteins placed by automatic annotation (unreviewed entries).

Member: enoyl-CoA hydratase (EC 4.2.1.17). Genes: BHQ17_00180 (A0A1E3S3I1)
  a (3S)-3-hydroxyacyl-CoA = a (2E)-enoyl-CoA + H2O [RHEA:16105]
  a 4-saturated-(3S)-3-hydroxyacyl-CoA = a (3E)-enoyl-CoA + H2O [RHEA:20724]
Member: 3-hydroxyacyl-CoA dehydrogenase (EC 1.1.1.35). Genes: BHQ17_05835 (A0A1E3RZ78)
  a (3S)-3-hydroxyacyl-CoA + NAD(+) = a 3-oxoacyl-CoA + NADH + H(+) [RHEA:22432]
Other members. Genes: BHQ17_26330 (A0A1E3R5M8)

Pathway: fatty acid beta-oxidation (lipid metabolism) in Mycolicibacterium holsaticum.
